RNA biosynthesis > RNA polymerase II-dependent transcription > transcription co-activation > MEDIATOR complex > head module > component MED11
Zea mays, MapMan bin assignment (MapMan store resource 537)

Identifier: 15.3.4.4.1.3
Parent bin: RNA biosynthesis > RNA polymerase II-dependent transcription > transcription co-activation > MEDIATOR complex > head module

Genes assigned to this bin (4):
LOC100279588, LOC100277150, LOC103638637, LOC100279223
